One subsystem of Gut microbiome atlas model msp_0057, a genome-scale metabolic model of Roseburia sp. CAG:45 & sp. 2789STDY5608886 (metagenomic species pangenome msp_0057): 13 reactions.
The model file names no subsystems; reactions are grouped by the subsystem or pathway that their identifiers have in BiGG, VMH, KEGG or MetaCyc, so a group may be only a fragment of its pathway.

1. 2-Hydroxybutane-1,2,4-tricarboxylate 2-oxoglutarate-lyase, EC 2.3.3.14, 4.1.3.21
   H2O + Acetyl-CoA + 2-Oxoglutarate → CoA + H+ + Homocitrate  (cytosol)

2. L-2-Aminoadipate:2-oxoglutarate aminotransferase, EC 2.6.1.39
   2-Oxoglutarate + L-2-Aminoadipate ⇌ L-Glutamate + 2-Oxoadipate  (cytosol)

3. Acetyl-L,L-diaminopimelate aminotransferase, EC 2.6.1.-
   2-Oxoglutarate + N-acetyl-LL-2,6-diaminopimelate ⇌ L-Glutamate + L-2-Acetamido-6-oxopimelate  (cytosol)

4. N-Succinyl-L-2,6-diaminoheptanedioate:2-ocoglytarate, EC 2.6.1.17
   2-Oxoglutarate + N-Succinyl-L-2,6-diaminopimelate ⇌ L-Glutamate + N-Succinyl-L-2-amino-6-oxopimelate  (cytosol)

5. Acetyl-CoA:L-2,3,4,5-tetrahydrodipicolinate N2-acetyltransferase, EC 2.3.1.89
   H2O + Acetyl-CoA + tetrahydrodipicolinate ⇌ CoA + L-2-Acetamido-6-oxopimelate  (cytosol)

6. N6-Acetyl-LL-2,6-diaminoheptanedioate amidohydrolase, EC 3.5.1.47
   H2O + N-acetyl-LL-2,6-diaminopimelate → Acetate + LL-2,6-Diaminopimelate  (cytosol)

7. LL-2,6-Diaminoheptanedioate 2-epimerase, EC 5.1.1.7
   LL-2,6-Diaminopimelate ⇌ meso-2,6-Diaminopimelate  (cytosol)

8. meso-2,6-Diaminoheptanedioate carboxy-lyase, EC 4.1.1.20
   H+ + meso-2,6-Diaminopimelate → CO2 + L-Lysine  (cytosol)

9. UDP-N-acetylmuramoyl-L-alanyl-D-glutamate:meso-2,6-, EC 6.3.2.13
   ATP + meso-2,6-Diaminopimelate + UDP-N-acetylmuramoyl-L-alanyl-D-glutamate → ADP + Phosphate + H+ + UDP-N-acetylmuramoyl-L-alanyl-D-gamma-glutamyl-meso-2-6-diaminopimelate  (cytosol)

10. UDP-N-acetylmuramoyl-L-alanyl-D-glutamyl-meso-2,6-, EC 6.3.2.10, 6.3.2.15
   ATP + Ala-Ala + UDP-N-acetylmuramoyl-L-alanyl-D-gamma-glutamyl-meso-2-6-diaminopimelate → ADP + Phosphate + H+ + UDP-N-acetylmuramoyl-L-alanyl-D-glutamyl-6-carboxy-L-lysyl-D-alanyl- D-alanine  (cytosol)

11. LL-2,6-diaminoheptanedioate:2-oxoglutarate aminotransferase, EC 2.6.1.83
   2-Oxoglutarate + LL-2,6-Diaminopimelate → H2O + L-Glutamate + H+ + tetrahydrodipicolinate  (cytosol)

12. 2,3,4,5-Tetrahydrodipicolinate:NAD+ oxidoreductase, EC 1.3.1.26
   NAD + tetrahydrodipicolinate ⇌ NADH + H+ + Dihydrodipicolinate  (cytosol)

13. 2,3,4,5-Tetrahydrodipicolinate:NADP+ oxidoreductase, EC 1.3.1.26
   NADP + tetrahydrodipicolinate ⇌ NADPH + H+ + Dihydrodipicolinate  (cytosol)

Subsystem: Lysine biosynthesis